Organism: Fusarium mexicanum. Proteins placed by automatic annotation (unreviewed entries).

Sub-pathway: D-ribose 5-phosphate from beta-D-ribopyranose
Step 2 of 2: ribokinase (EC 2.7.1.15). Genes: FMEXI_3587 (A0A8H5J9R7), FMEXI_10532 (A0A8H5MPU0)
  D-ribose + ATP = D-ribose 5-phosphate + ADP + H(+) [RHEA:13697]

Pathway: D-ribose degradation (carbohydrate metabolism) in Fusarium mexicanum.
